A KEGG organism pathway
Organism: Pontimicrobium sp. SW4 (Prokaryotes > Bacteria > Bacteroidota > Pontimicrobium)
The steps and any description are KEGG's general ones. This genome's genes are matched to them by orthology.
Only part of this genome's gene assignments is listed here.

## Reaction sequence 1 (genes listed for only part of it)
1) Glycine + Lipoylprotein => [Protein]-S8-aminomethyldihydrolipoyllysine + CO2. Reaction R03425.
2) [Protein]-S8-aminomethyldihydrolipoyllysine + Tetrahydrofolate <=> Dihydrolipoylprotein + 5,10-Methylenetetrahydrofolate + Ammonia (R04125, EC 2.1.2.10). Catalysed by glycine cleavage system T protein (aminomethyltransferase): gcvT (ABGB03_07705).
3) Dihydrolipoylprotein => Lipoylprotein. Dihydrolipoylprotein + NAD+ <=> Lipoylprotein + NADH + H+ (R03815, EC 1.8.1.4). Catalysed by dihydrolipoyl dehydrogenase: lpdA (ABGB03_05935), lpdA (ABGB03_07950).
4) From the substrate of step 2: Glycine + Tetrahydrofolate => Ammonia + 5,10-Methylenetetrahydrofolate. Glycine + Tetrahydrofolate + NAD+ <=> 5,10-Methylenetetrahydrofolate + Ammonia + CO2 + NADH + H+ (R01221, EC 1.4.1.27). Catalysed by dihydrolipoyl dehydrogenase: lpdA; glycine cleavage system T protein (aminomethyltransferase): gcvT.

## Further reactions
L-Aspartate => 4-Phospho-L-aspartate. ATP + L-Aspartate <=> ADP + 4-Phospho-L-aspartate (R00480, EC 2.7.2.4). Catalysed by bifunctional aspartokinase / homoserine dehydrogenase 1: thrA (ABGB03_07685), thrA (ABGB03_12135).
L-Aspartate 4-semialdehyde <=> L-Homoserine. L-Homoserine + NAD+ <=> L-Aspartate 4-semialdehyde + NADH + H+ (R01773, EC 1.1.1.3). Catalysed by bifunctional aspartokinase / homoserine dehydrogenase 1: thrA.
L-Aspartate 4-semialdehyde <=> L-Homoserine. L-Homoserine + NADP+ <=> L-Aspartate 4-semialdehyde + NADPH + H+ (R01775, EC 1.1.1.3). Catalysed by bifunctional aspartokinase / homoserine dehydrogenase 1: thrA.
L-Serine => Pyruvate. L-Serine <=> Pyruvate + Ammonia (R00220, EC 4.3.1.19). Catalysed by threonine dehydratase: ilvA (ABGB03_12230).
L-Threonine => 2-Oxobutanoate. L-Threonine <=> 2-Oxobutanoate + Ammonia (R00996, EC 4.3.1.19). Catalysed by threonine dehydratase: ilvA.

Name of this pathway: Glycine, serine and threonine metabolism - Pontimicrobium sp. SW4
KEGG pathway pons00260
Class: Metabolism > Amino acid metabolism
